One subsystem of EMBL GEMs Actinokineospora inagensis DSM 44258, a genome-scale metabolic model of Actinokineospora inagensis DSM 44258: 8 reactions and 1 gene.
The model file names no subsystems; reactions are grouped by the subsystem or pathway that their identifiers have in BiGG, VMH, KEGG or MetaCyc, so a group may be only a fragment of its pathway.

- (R)-3-Hydroxydecanoyl-[acyl-carrier protein] + Coenzyme A ⇌ Acyl carrier protein + (R)-Hydroxydecanoyl-CoA in the cytosol. 3 Hydroxyacyl ACPCoA Transacylase, no gene assigned.
- (R)-3-Hydroxydodecanoyl-[acyl-carrier protein] + Coenzyme A ⇌ Acyl carrier protein + (R)-3-Hydroxydodecanoyl-CoA in the cytosol. 3 Hydroxyacyl ACPCoA Transacylase, no gene assigned.
- (R)-3-Hydroxytetradecanoyl-[acyl-carrier protein] + Coenzyme A ⇌ Acyl carrier protein + (R)-3-hydroxytetradecanoyl-coa in the cytosol. 3 Hydroxyacyl ACPCoA Transacylase, no gene assigned.
- (R)-3-Hydroxyhexanoyl-[acyl-carrier protein] + Coenzyme A ⇌ Acyl carrier protein + (R)-Hydroxyhexanoyl-CoA in the cytosol. 3 Hydroxyacyl ACPCoA Transacylase, no gene assigned.
- 3-Oxohexanoyl-CoA + H+ + Nicotinamide adenine dinucleotide phosphate - reduced ⇌ Nicotinamide adenine dinucleotide phosphate + (R)-Hydroxyhexanoyl-CoA in the cytosol. 3R  3 Hydroxyacyl CoANADP oxidoreductase (EC 1.1.1.36), encoded by WP_026426115.1.
- 3-Oxotetradecanoyl-CoA + H+ + Nicotinamide adenine dinucleotide phosphate - reduced ⇌ Nicotinamide adenine dinucleotide phosphate + (R)-3-hydroxytetradecanoyl-coa in the cytosol. 3R  3 Hydroxyacyl CoANADP oxidoreductase (EC 1.1.1.36), encoded by WP_026426115.1.
- 3-Oxododecanoyl-CoA + H+ + Nicotinamide adenine dinucleotide phosphate - reduced ⇌ Nicotinamide adenine dinucleotide phosphate + (R)-3-Hydroxydodecanoyl-CoA in the cytosol. R  Hydroxyacyl CoANADP oxidoreductase, encoded by WP_026426115.1.
- 3-Oxodecanoyl-CoA + H+ + Nicotinamide adenine dinucleotide phosphate - reduced ⇌ Nicotinamide adenine dinucleotide phosphate + (R)-Hydroxydecanoyl-CoA in the cytosol. 3R  3 Hydroxyacyl CoANADP oxidoreductase (EC 1.1.1.36), encoded by WP_026426115.1.

Subsystem: PHAs Metabolism